Tetrahydrofolate biosynthesis in Komagataeibacter sucrofermentans

Class: Cofactor biosynthesis. Proteins placed by automatic annotation (unreviewed entries).

Sub-pathway: 2-amino-4-hydroxy-6-hydroxymethyl-7,8-dihydropteridine diphosphate from 7,8-dihydroneopterin triphosphate
Step 3 of 4: dihydroneopterin aldolase (EC 4.1.2.25). Genes: folB (CFR77_02085, A0A318QZE2)
  7,8-dihydroneopterin = 6-hydroxymethyl-7,8-dihydropterin + glycolaldehyde [RHEA:10540]

Sub-pathway: 7,8-dihydrofolate from 2-amino-4-hydroxy-6-hydroxymethyl-7,8-dihydropteridine diphosphate and 4-aminobenzoate
Step 1 of 2: dihydropteroate synthase (EC 2.5.1.15). Genes: folP (CFR77_07900, A0A318QLM0)
  (7,8-dihydropterin-6-yl)methyl diphosphate + 4-aminobenzoate = 7,8-dihydropteroate + diphosphate [RHEA:19949]
Step 2 of 2: tetrahydrofolate synthase (EC 6.3.2.17). Genes: CFR77_06430 (A0A318QJR2)
  (6S)-5,6,7,8-tetrahydrofolyl-(gamma-L-Glu)(n) + L-glutamate + ATP = (6S)-5,6,7,8-tetrahydrofolyl-(gamma-L-Glu)(n+1) + ADP + phosphate + H(+) [RHEA:10580]

Not placed at a step:
Other members. Genes: folK (CFR77_00885, A0A318QUU0)
